Lipoprotein biosynthesis (diacylglyceryl transfer) in Mycoplasmopsis bovigenitalium 51080

Class: Protein modification. Proteins placed by automatic annotation (unreviewed entries).

Member: phosphatidylglycerol--prolipoprotein diacylglyceryl transferase (EC 2.5.1.145). Genes: lgt (MBVG_5650, N9TS49)
  L-cysteinyl-[prolipoprotein] + a 1,2-diacyl-sn-glycero-3-phospho-(1'-sn-glycerol) = an S-1,2-diacyl-sn-glyceryl-L-cysteinyl-[prolipoprotein] + sn-glycerol 1-phosphate + H(+) [RHEA:56712]
